# Arrhythmogenic right ventricular cardiomyopathy - Phocoena sinus (vaquita)
KEGG pathway psiu05412
Organism: Phocoena sinus (vaquita) (Eukaryotes > Animals > Mammals > Artiodactyla)
The steps and any description are KEGG's general ones. This genome's genes are matched to them by orthology.
Class: Human Diseases > Cardiovascular disease

Arrhythmogenic right ventricular cardiomyopathy (ARVC) is an inherited heart muscle disease that may result in arrhythmia, heart failure, and sudden death. The hallmark pathological findings are progressive myocyte loss and fibrofatty replacement, with a predilection for the right ventricle. A number of genetic studies have identified mutations in various components of the cardiac desmosome that have important roles in the pathogenesis of ARVC. Disruption of desmosomal function by defective proteins might lead to death of myocytes under mechanical stress. The myocardial injury may be accompanied by inflammation. Since regeneration of cardiac myocytes is limited, repair by fibrofatty replacement occurs. Several studies have implicated that desmosome dysfunction results in the delocalization and nuclear translocation of plakoglobin. As a result, competition between plakoglobin and beta-catenin will lead to the inhibition of Wnt/beta-catenin signaling, resulting in a shift from a myocyte fate towards an adipocyte fate of cells. The ryanodine receptor plays a crucial part in electromechanical coupling by control of release of calcium from the sarcoplasmic reticulum into the cytosol. Therefore, defects in this receptor could result in an imbalance of calcium homeostasis that might trigger cell death.

## Interactions and regulation (reference wiring, genes placed by orthology)
* Key: -> activation, -| inhibition, => induced expression, =| repressed expression, --- binding, -+- dissociation, ..> indirect effect, -/- lost interaction, ... state change.
* LAMA2/LAMA1 --- DAG1
* DAG1 --- DAG1
* SSPN --- the complex of SGCD + SGCG/SGCZ + SGCB + SGCA/SGCE
* the complex of SGCD + SGCG/SGCZ + SGCB + SGCA/SGCE --- DAG1
* DMD --- DAG1
* CAV3 --- NOS1
* NOS1 --- the complex of SNTA1/SNTB1/SNTB2 + DTNA + DMD
* Calcium cation -> RYR2
* CDH2 --- CDH2
* CTNNB1 -> TCF7 group (TCF7, TCF7L1, TCF7L2, LEF1)
* JUP -> TCF7 group
* 116739155 [DSC2] -/- 116739155 [DSC2]
* DSG2 -/- DSG2
* 116739155 [DSC2] -/- DSG2
* GJA1 --- GJA1
* DSG2 -/- 116739155 [DSC2]

## Genes
* CTNNB1 (116761571): LOW QUALITY PROTEIN: catenin beta-1 [K02105]
* TCF7 (116752164): transcription factor 7 isoform X1 [K02620]
* TCF7L1 (116764402): transcription factor 7-like 1 [K04490]
* TCF7L2 (116741601): transcription factor 7-like 2 isoform X1 [K04491]
* LEF1 (116753891): lymphoid enhancer-binding factor 1 isoform X1 [K04492]
* CACNA1C (116760103): LOW QUALITY PROTEIN: voltage-dependent L-type calcium channel subunit alpha-1C [K04850]
* CACNA1D (116762723): voltage-dependent L-type calcium channel subunit alpha-1D isoform X1 [K04851]
* CACNA1F (116747382): LOW QUALITY PROTEIN: voltage-dependent L-type calcium channel subunit alpha-1F [K04853]
* CACNA1S (116739924): voltage-dependent L-type calcium channel subunit alpha-1S [K04857]
* CACNA2D1 (116759402): voltage-dependent calcium channel subunit alpha-2/delta-1 isoform X1 [K04858]
* CACNA2D2 (116762009): voltage-dependent calcium channel subunit alpha-2/delta-2 isoform X1 [K04859]
* CACNA2D3 (116762285): voltage-dependent calcium channel subunit alpha-2/delta-3 [K04860]
* CACNA2D4 (116761251): voltage-dependent calcium channel subunit alpha-2/delta-4 [K04861]
* CACNB1 (116746058): LOW QUALITY PROTEIN: voltage-dependent L-type calcium channel subunit beta-1 [K04862]
* CACNB2 (116748886): voltage-dependent L-type calcium channel subunit beta-2 [K04863]
* CACNB3 (116760842): voltage-dependent L-type calcium channel subunit beta-3 isoform X1 [K04864]
* CACNB4 (116757004): voltage-dependent L-type calcium channel subunit beta-4 isoform X1 [K04865]
* CACNG1 (116746298): voltage-dependent calcium channel gamma-1 subunit [K04866]
* CACNG2 (116760006): voltage-dependent calcium channel gamma-2 subunit [K04867]
* CACNG3 (116739538): voltage-dependent calcium channel gamma-3 subunit [K04868]
* CACNG4 (116745927): voltage-dependent calcium channel gamma-4 subunit isoform X1 [K04869]
* CACNG5 (116746064): voltage-dependent calcium channel gamma-5 subunit [K04870]
* CACNG6 (116743843): LOW QUALITY PROTEIN: voltage-dependent calcium channel gamma-6 subunit [K04871]
* CACNG7 (116743848): voltage-dependent calcium channel gamma-7 subunit [K04872]
* CACNG8 (116744047): LOW QUALITY PROTEIN: voltage-dependent calcium channel gamma-8 subunit [K04873]
* RYR2 (116741907): LOW QUALITY PROTEIN: ryanodine receptor 2 [K04962]
* LAMA2 (116763252): LOW QUALITY PROTEIN: laminin subunit alpha-2 [K05637]
* LAMA1 (116765008): laminin subunit alpha-1 [K05637]
* CTNNA3 (116741984): catenin alpha-3 [K05691]
* CTNNA1 (116750554): catenin alpha-1 isoform X1 [K05691]
* 116754301: LOW QUALITY PROTEIN: catenin alpha-1-like [K05691]
* CTNNA2 (116764695): catenin alpha-2 isoform X1 [K05691]
* ACTB (116739532): actin, cytoplasmic 1 isoform X1 [K05692]
* ACTG1 (116745324): actin, cytoplasmic 2 [K05692]
* ITGB1 (116748884): integrin beta-1 isoform X1 [K05719]
* SLC8A2 (116744196): sodium/calcium exchanger 2 isoform X1 [K05849]
* SLC8A3 (116749836): sodium/calcium exchanger 3 isoform X1 [K05849]
* SLC8A1 (116763940): sodium/calcium exchanger 1 isoform X1 [K05849]
* ATP2A2 (116738913): sarcoplasmic/endoplasmic reticulum calcium ATPase 2 isoform X1 [K05853; EC 7.2.2.10]
* ATP2A1 (116740335): sarcoplasmic/endoplasmic reticulum calcium ATPase 1 [K05853; EC 7.2.2.10]
* ATP2A3 (116745111): sarcoplasmic/endoplasmic reticulum calcium ATPase 3 isoform X1 [K05853; EC 7.2.2.10]
* DAG1 (116762000): dystroglycan [K06265]
* ITGA2B (116746301): integrin alpha-IIb isoform X1 [K06476]
* ITGA1 (116750743): integrin alpha-1 isoform X1 [K06480]
* ITGA2 (116750842): integrin alpha-2 [K06481]
* ITGA3 (116745368): integrin alpha-3 isoform X1 [K06482]
* ITGA4 (116756296): integrin alpha-4 isoform X1 [K06483]
* ITGA5 (116760042): integrin alpha-5 isoform X1 [K06484]
* ITGA6 (116756709): integrin alpha-6 isoform X1 [K06485]
* ITGAV (116757071): integrin alpha-V isoform X1 [K06487]
* ITGB3 (116746035): integrin beta-3 [K06493]
* ITGB4 (116746323): integrin beta-4 isoform X1 [K06525]
* ITGA7 (116760594): integrin alpha-7 isoform X1 [K06583]
* ITGA8 (116749001): integrin alpha-8 isoform X1 [K06584]
* ITGA9 (116762719): integrin alpha-9 [K06585]
* ITGA10 (116745510): integrin alpha-10 [K06586]
* ITGA11 (116748382): LOW QUALITY PROTEIN: integrin alpha-11 [K06587]
* ITGB5 (116752555): integrin beta-5 isoform X1 [K06588]
* ITGB6 (116757047): integrin beta-6 isoform X1 [K06589]
* ITGB7 (116760356): integrin beta-7 [K06590]
* ITGB8 (116759316): integrin beta-8 isoform X1 [K06591]
* CDH2 (116738947): cadherin-2 isoform X1 [K06736]
* GJA1 (116763639): gap junction alpha-1 protein [K07372]
* DSG2 (116739276): desmoglein 2 [K07597]
* 116739155: desmocollin-2-like isoform X1 [K07601]
* DES (116756690): desmin [K07610]
* JUP (116745642): junction plakoglobin [K10056]
* DMD (116747038): dystrophin [K10366]
* DSP (116762563): desmoplakin isoform X1 [K10381]
* SGCD (116751815): delta-sarcoglycan [K12563]
* SGCG (116743162): gamma-sarcoglycan [K12564]
* SGCA (116745193): alpha-sarcoglycan [K12565]
* SGCB (116754372): beta-sarcoglycan [K12566]
* LMNA (116757199): lamin isoform X1 [K12641]
* PKP2 (116761256): plakophilin 2 [K12642]
* CAV3 (116762713): caveolin-3 [K12959]
* NOS1 (116738822): nitric oxide synthase, brain [K13240; EC 1.14.13.39]
* ACTN2 (116741938): alpha-actinin-2 isoform X1 [K21073]
* ACTN3 (116758741): alpha-actinin-3 isoform X1 [K21073]
* SSPN (116760887): sarcospan [K22194]
* SNTA1 (116739655): alpha-syntrophin [K24063]
* SNTB1 (116742320): beta-syntrophin [K24064]
* SNTB2 (116743579): beta-syntrophin [K24064]
* DTNA (116739002): dystrobrevin alpha [K26998]
* SGCE (116759578): epsilon-sarcoglycan [K27061]
* SGCZ (116746753): zeta-sarcoglycan [K27062]
